A KEGG organism pathway
Organism: Lacinutrix sp. Bg11-31 (Prokaryotes > Bacteria > Bacteroidota > Lacinutrix)
Projected from a reference pathway through KEGG orthologs, so not all of it need apply to this organism.

Reaction sequence 1:
1) D-Fructose 6-phosphate <=> D-Mannose 6-phosphate. D-Mannose 6-phosphate <=> D-Fructose 6-phosphate (R00772, EC 5.3.1.8). Catalysed by mannose-6-phosphate isomerase: CW733_01300, CW733_10560.
2) D-Mannose 6-phosphate <=> D-Mannose 1-phosphate (R01818, EC 5.4.2.8). Catalysed by phosphomannomutase: glmM (CW733_06570).
3) D-Mannose 1-phosphate <=> GDP-mannose. GTP + D-Mannose 1-phosphate <=> Diphosphate + GDP-mannose (R00885, EC 2.7.7.13). Catalysed by mannose-1-phosphate guanylyltransferase: CW733_08445.

Reaction sequence 2 (genes listed for only part of it):
1) D-Fructose 6-phosphate => D-Glucosamine 6-phosphate. L-Glutamine + D-Fructose 6-phosphate <=> L-Glutamate + D-Glucosamine 6-phosphate (R00768, EC 2.6.1.16). Catalysed by glutamine---fructose-6-phosphate transaminase (isomerizing): glmS (CW733_13625).
2) D-Glucosamine 6-phosphate <=> alpha-D-Glucosamine 1-phosphate. Reaction R02060. No gene is listed for this step.
3) alpha-D-Glucosamine 1-phosphate => N-Acetyl-alpha-D-glucosamine 1-phosphate. Reaction R05332. No gene is listed for this step.
4) N-Acetyl-alpha-D-glucosamine 1-phosphate => UDP-N-acetyl-alpha-D-glucosamine. Reaction R00416. No gene is listed for this step.
5) UDP-N-acetyl-alpha-D-glucosamine => UDP-N-acetyl-3-(1-carboxyvinyl)-D-glucosamine. Phosphoenolpyruvate + UDP-N-acetyl-alpha-D-glucosamine <=> UDP-N-acetyl-3-(1-carboxyvinyl)-D-glucosamine + Orthophosphate (R00660, EC 2.5.1.7). Catalysed by UDP-N-acetylglucosamine 1-carboxyvinyltransferase: murA (CW733_02590).
6) UDP-N-acetyl-3-(1-carboxyvinyl)-D-glucosamine => UDP-N-acetylmuramate. UDP-N-acetylmuramate + NAD+ <=> UDP-N-acetyl-3-(1-carboxyvinyl)-D-glucosamine + NADH + H+ (R03191, EC 1.3.1.98). Catalysed by UDP-N-acetylmuramate dehydrogenase: CW733_09700. Alternatively: UDP-N-acetylmuramate + NADP+ <=> UDP-N-acetyl-3-(1-carboxyvinyl)-D-glucosamine + NADPH + H+ (R03192, EC 1.3.1.98). Catalysed by UDP-N-acetylmuramate dehydrogenase: CW733_09700.

Further reactions:
* 1,6-Anhydro-N-acetyl-beta-muramate => N-Acetylmuramic acid 6-phosphate. ATP + 1,6-Anhydro-N-acetyl-beta-muramate + H2O <=> ADP + N-Acetylmuramic acid 6-phosphate (R12755, EC 2.7.1.170). Catalysed by anhydro-N-acetylmuramic acid kinase: CW733_00030.
* alpha-D-Glucose 6-phosphate <=> D-Glucose 1-phosphate. D-Glucose 1-phosphate <=> alpha-D-Glucose 6-phosphate (R00959, EC 5.4.2.2). Catalysed by phosphoglucomutase: CW733_02155.
* UDP-glucose => UDP-glucuronate. UDP-glucose + H2O + 2 NAD+ <=> UDP-glucuronate + 2 NADH + 2 H+ (R00286, EC 1.1.1.22). Catalysed by UDPglucose 6-dehydrogenase: CW733_12715.
* UDP-glucose <=> UDP-alpha-D-galactose (R00291, EC 5.1.3.2). Catalysed by UDP-glucose 4-epimerase: CW733_05800, galE (CW733_14915).
* UDP-N-acetyl-alpha-D-glucosamine <=> UDP-N-acetyl-D-galactosamine (R00418, EC 5.1.3.7). Catalysed by UDP-N-acetylglucosamine/UDP-N-acetyl-alpha-D-glucosaminouronate 4-epimerase: CW733_12780.
* UDP-N-acetyl-alpha-D-glucosamine <=> UDP-N-acetyl-D-mannosamine (R00420, EC 5.1.3.14). Catalysed by UDP-N-acetylglucosamine 2-epimerase (non-hydrolysing): CW733_08085.
* Chitobiose => N-Acetyl-D-glucosamine. Chitobiose + H2O <=> 2 N-Acetyl-D-glucosamine (R00022, EC 3.2.1.52). Catalysed by beta-N-acetylhexosaminidase: CW733_05075.
* N-Acetylmuramic acid 6-phosphate <=> N-Acetyl-D-glucosamine 6-phosphate. (R)-Lactate + N-Acetyl-D-glucosamine 6-phosphate <=> N-Acetylmuramic acid 6-phosphate + H2O (R08555, EC 4.2.1.126). Catalysed by N-acetylmuramic acid 6-phosphate etherase: murQ (CW733_07450).
* alpha-D-Glucose 6-phosphate <=> beta-D-Fructose 6-phosphate (R02740, EC 5.3.1.9). Catalysed by glucose-6-phosphate isomerase: CW733_13695.
* alpha-D-Glucose 6-phosphate <=> D-Fructose 6-phosphate (R13199, EC 5.3.1.9). Catalysed by glucose-6-phosphate isomerase: CW733_13695.
* D-Glucose 1-phosphate <=> ADP-glucose. ATP + D-Glucose 1-phosphate <=> Diphosphate + ADP-glucose (R00948, EC 2.7.7.27). Catalysed by glucose-1-phosphate adenylyltransferase: CW733_05700.
* D-Glucose 1-phosphate => dTDP-glucose. dTTP + D-Glucose 1-phosphate <=> Diphosphate + dTDP-glucose (R02328, EC 2.7.7.24). Catalysed by glucose-1-phosphate thymidylyltransferase: CW733_12570, rfbA (CW733_12815).

The pathway described above: Amino sugar and nucleotide sugar metabolism - Lacinutrix sp. Bg11-31
KEGG pathway laci00520
Class: Metabolism > Glycan biosynthesis and metabolism

Modules complete in this genome:
* GDP-Man biosynthesis, Fru-6P => GDP-Man (M01000)
